# Solute transport > carrier-mediated transport > CDF superfamily > CaCA family > cation:calcium cation exchanger (CCX)

Organism: Fragaria vesca
Source: MapMan bin assignment (PLAZA 5.0)

Genes assigned to this bin (6):
FvH4_1g08880, FvH4_2g05640, FvH4_2g05650, FvH4_4g12810, FvH4_6g03400, FvH4_6g05530

Identifier: 24.2.9.1.2
Parent bin: Solute transport > carrier-mediated transport > CDF superfamily > CaCA family
